Quorum sensing - Cohnella herbarum
KEGG pathway cheb02024
Organism: Cohnella herbarum (Prokaryotes > Bacteria > Bacilli > Cohnella)
Derived from the reference map by orthology, which does not show that the pathway is active here.
Class: Cellular Processes > Cellular community - prokaryotes

Quorum sensing (QS) is a regulatory system that allows bacteria to share information about cell density and adjust gene expression accordingly. All QS bacteria produce and release chemical signal molecules called autoinducers (AIs) that increase in concentration as a function of cell density. The most commonly studied AIs belong to one of the following three categories: acylated homoserine lactones, also referred to as AI-1, used by Gram-negative bacteria; peptide signals, used by Gram-positive bacteria; and AI-2, used by both Gram-negative and Gram-positive bacteria. QS can be divided into at least 4 steps: production of AIs by the bacterial cell; release of AIs, either actively or passively, into the surrounding environment; recognition of AIs by specific receptors; and leading to changes in gene regulation once they exceed a threshold concentration. The processes controlled by QS include virulence, competence, conjugation, antibiotic production, motility, sporulation, and biofilm formation.

Interactions and regulation (reference wiring, genes placed by orthology):
HH215_25545 [spo0F] activates spo0A by phosphorylation.

Genes:
hfq (HH215_04530): RNA chaperone Hfq [K03666]
trpE (HH215_04000): anthranilate synthase component I [K01657; EC 4.1.3.27]
HH215_27415: extracellular solute-binding protein [K02055]
HH215_27425: ABC transporter permease subunit [K02053]
HH215_27420: ABC transporter permease subunit [K02054]
HH215_26750: ABC transporter ATP-binding protein [K02052]
HH215_27430: ABC transporter ATP-binding protein [K02052]
HH215_28685: long-chain fatty acid--CoA ligase [K01897; EC 6.2.1.3]
HH215_00255: Crp/Fnr family transcriptional regulator [K10914]
HH215_00375: Crp/Fnr family transcriptional regulator [K10914]
HH215_16785: Crp/Fnr family transcriptional regulator [K10914]
HH215_27995: GTP cyclohydrolase II [K01497; EC 3.5.4.25]
ribD (HH215_03625): bifunctional diaminohydroxyphosphoribosylaminopyrimidine deaminase/5-amino-6-(5-phosphoribosylamino)uracil reductase RibD [K11752; EC 3.5.4.26, 1.1.1.193]
HH215_07670: DMT family transporter [K09936]
HH215_23985: cyclic lactone autoinducer peptide [K07800]
HH215_11740: peptide ABC transporter substrate-binding protein [K15580]
HH215_11735: ABC transporter permease [K15581]
HH215_11730: ABC transporter permease [K15582]
HH215_11755: ABC transporter permease [K15582]
HH215_11725: ABC transporter ATP-binding protein [K15583]
HH215_11750: ABC transporter ATP-binding protein [K15583]
HH215_11720: ATP-binding cassette domain-containing protein [K10823]
HH215_11745: ATP-binding cassette domain-containing protein [K10823]
HH215_27265: ABC transporter substrate-binding protein [K02035]
HH215_07400: ABC transporter substrate-binding protein [K02035]
HH215_26540: ABC transporter substrate-binding protein [K02035]
HH215_26545: ABC transporter permease [K02033]
HH215_27270: ABC transporter permease [K02033]
HH215_07395: ABC transporter permease [K02033]
HH215_27275: ABC transporter permease [K02034]
HH215_07390: ABC transporter permease [K02034]
HH215_26555: ABC transporter ATP-binding protein [K02031]
HH215_27280: ABC transporter ATP-binding protein [K02031]
HH215_07385: ABC transporter ATP-binding protein [K02031]
HH215_26560: dipeptide ABC transporter ATP-binding protein [K02032]
HH215_27285: ABC transporter ATP-binding protein [K02032]
HH215_07380: ATP-binding cassette domain-containing protein [K02032]
HH215_23115: YidC/Oxa1 family membrane protein insertase [K03217]
yidC (HH215_05310): membrane protein insertase YidC [K03217]
HH215_21590: response regulator transcription factor [K07691]
secE (HH215_19280): preprotein translocase subunit SecE [K03073]
secG (HH215_25885): preprotein translocase subunit SecG [K03075]
secY (HH215_19090): preprotein translocase subunit SecY [K03076]
yajC (HH215_00565): preprotein translocase subunit YajC [K03210]
secA (HH215_19785): preprotein translocase subunit SecA [K03070; EC 7.4.2.8]
HH215_05085: accessory Sec system translocase SecA2 [K03070; EC 7.4.2.8]
ftsY (HH215_09710): signal recognition particle-docking protein FtsY [K03110]
ffh (HH215_09635): signal recognition particle protein [K03106; EC 3.6.5.4]
HH215_20060: response regulator transcription factor [K07692]
HH215_25545: response regulator [K02490]
spo0A (HH215_03325): sporulation transcription factor Spo0A [K07699]

Compounds on the reference map, across all species:
Oxygen; Orthophosphate; Sulfate; Succinate semialdehyde; 4-Aminobutanoate; L-Noradrenaline; L-Adrenaline; L-Fucose; N-Butyryl-L-homoserine lactone; N-(3-Oxooctanoyl)homoserine lactone; N-Heptanoylhomoserine lactone; N-(3-Hydroxy-7-cis-tetradecenoyl)homoserine lactone; 2-Heptyl-3-hydroxy-quinolone; AI-2; 3',5'-Cyclic diGMP; CAI-1; N-Acyl-L-homoserine lactone; cis-11-Methyl-2-dodecenoic acid; 2-Heptyl-4(1H)-quinolone; N-(4-Coumaroyl)-L-homoserine lactone; (4S)-4-Hydroxy-5-phosphooxypentane-2,3-dione; N-(3-Hydroxybutanoyl)-L-homoserine lactone; N-Hexanoyl-L-homoserine lactone; N-(3-Oxohexanoyl)-L-homoserine lactone; N-Octanoyl-L-homoserine lactone; N-3-Hydroxyoctanoyl-L-homoserine lactone; N-3-Oxo-dodecanoyl-L-homoserine lactone; cis-2-Dodecenoic acid; AIP-1; CSP; CSP; Blp; SHP2; SHP3; cCF10; iCF10; cAD1; iAD1; ComX pheromone; PhrA pentapeptide; PhrC pentapeptide; PhrE pentapeptide; PhrF pentapeptide; PhrG pentapeptide; PhrH pentapeptide; PhrK pentapeptide; NprX peptide; PapR peptide; AIP-2; AIP-3; AIP-4; AgrD peptide; AgrD1 peptide; GBAP; R-THMF

Related pathways:
Flagellar assembly
